DNA damage response > homologous recombination repair (HR) > single-strand annealing (SSA) pathway > protein factor (XRCC2)
Acer truncatum, MapMan bin assignment (PLAZA 5.0)

Identifier: 14.3.8.3
Parent bin: DNA damage response > homologous recombination repair (HR) > single-strand annealing (SSA) pathway

Genes assigned to this bin (1):
- Atru.chr11.1209
